Organism: Oryza brachyantha
Source: MapMan bin assignment (PLAZA 5.0)

Genes assigned to this bin (1):
- LOC102700659 (DNA-directed RNA polymerase I subunit rpa49)

MapMan bin: RNA biosynthesis > RNA polymerase I-dependent transcription > TFIf basal transcription factor heterodimer > large subunit
Identifier: 15.2.5.2
Parent bin: RNA biosynthesis > RNA polymerase I-dependent transcription > TFIf basal transcription factor heterodimer
